Organism: Glycine max
Source: MapMan bin assignment (MapMan store resource 533)

Mercaptopyruvate sulfurtransferase (2):
- LOC100796802 (thiosulfate/3-mercaptopyruvate sulfurtransferase 2)
- LOC100798053 (thiosulfate/3-mercaptopyruvate sulfurtransferase 1, mitochondrial)

Sulfur dioxygenase (1):
- GLYII-6 (putative hydroxyacylglutathione hydrolase)

Desulfhydrase (5):
LOC100796732 LOC100793745 LOC100778443 LOC100786129 LOC100787528

MapMan bin: Amino acid metabolism > amino acid degradation > cysteine
Identifier: 4.6.6
Parent bin: Amino acid metabolism > amino acid degradation
Child terms with annotated genes: Amino acid metabolism > amino acid degradation > cysteine > mercaptopyruvate sulfurtransferase (2); Amino acid metabolism > amino acid degradation > cysteine > sulfur dioxygenase (1); Amino acid metabolism > amino acid degradation > cysteine > cysteine desulfhydrase (5)
